Organism: Xenopus tropicalis

Inferred computationally, by protein orthology, from the curated human pathway; names of forms and residue numbers follow that pathway's proteins.

Steps in order:

(1) Phosphorylation of SHC1 by ERBB4 homodimers
Inputs: SHC1:p-ERBB4 [plasma membrane] + 2 ATP [cytosol]
Outputs: 2 ADP [cytosol] + p-Y349,350-SHC1:p-ERBB4 [plasma membrane]
Catalyst: SHC1:p-ERBB4 [plasma membrane], protein tyrosine kinase activity (EC 2.7.10.2)
Where:
  SHC1:p-ERBB4 = complex of Ghost homologue of SHC1, p-ERBB4 homodimers
  p-ERBB4 homodimers = any of p-ERBB4jmAcyt2 homodimer, p-ERBB4cyt1 homodimers
  p-ERBB4jmAcyt2 homodimer = complex of 2 NRGs/EGF-like ligands:p-ERBB4cyt2
  NRGs/EGF-like ligands:p-ERBB4cyt2 = complex of p-Y1172,Y1226-ERBB4 JM-A CYT-2 isoform (erbb4), EGF-like growth factors
  p-Y1172,Y1226-ERBB4 JM-A CYT-2 isoform (erbb4): with O4'-phospho-L-tyrosine at 1172, O4'-phospho-L-tyrosine at 1226
  EGF-like growth factors = any of BTC(32-111), HBEGF(63-148)
  p-ERBB4cyt1 homodimers = any of p-ERBB4jmAcyt1, p-ERBB4jmBcyt1
  p-ERBB4jmAcyt1 = complex of 2 NRGs/EGF-like ligands:P-ERBB4jmAcyt1
  NRGs/EGF-like ligands:P-ERBB4jmAcyt1 = complex of p-Y1056,Y1188,Y1242-ERBB4 JM-A CYT-1 isoform (erbb4), EGF-like growth factors
  p-Y1056,Y1188,Y1242-ERBB4 JM-A CYT-1 isoform (erbb4): with O4'-phospho-L-tyrosine at 1056, O4'-phospho-L-tyrosine at 1188, O4'-phospho-L-tyrosine at 1242
  p-ERBB4jmBcyt1 = complex of 2 NRGs/EGF-like ligands:P-ERBB4jmBcyt1
  NRGs/EGF-like ligands:P-ERBB4jmBcyt1 = complex of p-Y1046,Y1178,Y1232-ERBB4 JM-B CYT-1 isoform (erbb4), EGF-like growth factors
  p-Y1046,Y1178,Y1232-ERBB4 JM-B CYT-1 isoform (erbb4): with O4'-phospho-L-tyrosine at 1046, O4'-phospho-L-tyrosine at 1178, O4'-phospho-L-tyrosine at 1232
  p-Y349,350-SHC1:p-ERBB4 = complex of p-ERBB4 homodimers, Ghost homologue of p-Y349,Y350-SHC1
PMID: 10722704
Next: step 2

(2) Recruitment of GRB2:SOS1 to phosphorylated SHC1 in complex with phosphorylated ERBB4 homodimers
Inputs: GRB2-1:SOS1 [cytosol] + p-Y349,350-SHC1:p-ERBB4 [plasma membrane]
Outputs: GRB2:SOS1:p-Y349,350-SHC1:p-ERBB4 [plasma membrane]
Where:
  GRB2-1:SOS1 = complex of SOS1, GRB2-1
  GRB2:SOS1:p-Y349,350-SHC1:p-ERBB4 = complex of GRB2-1:SOS1, p-Y349,350-SHC1:p-ERBB4
PMID: 10722704
Next: step 3

(3) RAS guanyl-nucleotide exchange mediated by SOS1 in complex with GRB2 and p-Y349,350-SHC1:p-ERBB4
Inputs: GTP [cytosol] + p21 RAS:GDP [plasma membrane]
Outputs: GDP [cytosol] + p21 RAS:GTP [plasma membrane]
Catalyst: GRB2:SOS1:p-Y349,350-SHC1:p-ERBB4 [plasma membrane], guanyl-nucleotide exchange factor activity
Where:
  p21 RAS:GDP = complex of GDP, Ghost homologue of mature p21 RAS
  p21 RAS:GTP = complex of GTP, Ghost homologue of mature p21 RAS
PMID: 10722704
Leads on, in another pathway, to: RAS GEFs promote RAS nucleotide exchange

Genes (5): btc, erbb4, grb2, hbegf, sos1

Name of the pathway: SHC1 events in ERBB4 signaling
Reactome R-XTR-1250347

Parent pathway: Signaling by ERBB4